Organism: Listeria grandensis FSL F6-0971. Proteins placed by automatic annotation (unreviewed entries).

Member: molybdopterin molybdotransferase (EC 2.10.1.1). Genes: PGRAN_13318 (W7BQJ9)
  adenylyl-molybdopterin + molybdate = Mo-molybdopterin + AMP + H(+) [RHEA:35047]
Member: GTP 3',8-cyclase (EC 4.1.99.22). Genes: moaA (PGRAN_13343, W7BQK3)
  GTP + AH2 + S-adenosyl-L-methionine = (8S)-3',8-cyclo-7,8-dihydroguanosine 5'-triphosphate + 5'-deoxyadenosine + L-methionine + A + H(+) [RHEA:49576]
Member: cyclic pyranopterin monophosphate synthase (EC 4.6.1.17). Genes: moaC (PGRAN_13338, W7B954)
  (8S)-3',8-cyclo-7,8-dihydroguanosine 5'-triphosphate = cyclic pyranopterin phosphate + diphosphate [RHEA:49580]
Other members. Genes: PGRAN_13358 (W7BGV3)

Pathway: molybdopterin biosynthesis (cofactor biosynthesis) in Listeria grandensis FSL F6-0971.
